# Steroid biosynthesis - Penicillium psychrofluorescens
KEGG pathway ppsf00100
Organism: Penicillium psychrofluorescens (Eukaryotes > Fungi > Ascomycetes > Eurotiomycetes)
Genes are placed on KEGG's reference pathway by orthology. The organism may not use every step.
Only part of this genome's gene assignments is listed here.
Class: Metabolism > Lipid metabolism

## Ergocalciferol biosynthesis, FPP => ergosterol/ergocalciferol (module M00102, complete in this genome)
Step 1: trans,trans-Farnesyl diphosphate => Presqualene diphosphate. 2 trans,trans-Farnesyl diphosphate <=> Diphosphate + Presqualene diphosphate (R00702, EC 2.5.1.21). Catalysed by farnesyl-diphosphate farnesyltransferase: erg9 (300789114), PFLUO_LOCUS5559 (300791517).
Step 2: Presqualene diphosphate => Squalene. Presqualene diphosphate + NADPH + H+ <=> Diphosphate + Squalene + NADP+ (R02872, EC 2.5.1.21). Catalysed by farnesyl-diphosphate farnesyltransferase: erg9, PFLUO_LOCUS5559.
Step 3: Squalene => (S)-2,3-Epoxysqualene. Squalene + Oxygen + [Reduced NADPH---hemoprotein reductase] <=> (S)-2,3-Epoxysqualene + [Oxidized NADPH---hemoprotein reductase] + H2O (R02874, EC 1.14.14.17). Catalysed by squalene monooxygenase: erg1 (300792242).
Step 4: (S)-2,3-Epoxysqualene <=> Lanosterol (R03199, EC 5.4.99.7). Catalysed by lanosterol synthase: PFLUO_LOCUS5615 (300791580).
Step 5: Lanosterol => 4,4-Dimethyl-5alpha-cholesta-8,14,24-trien-3beta-ol. Lanosterol + 3 [Reduced NADPH---hemoprotein reductase] + 3 Oxygen <=> 4,4-Dimethyl-5alpha-cholesta-8,14,24-trien-3beta-ol + Formate + 3 [Oxidized NADPH---hemoprotein reductase] + 4 H2O (R05640, EC 1.14.14.154). Catalysed by sterol 14alpha-demethylase: PFLUO_LOCUS1980 (300787542).
Step 6: 4,4-Dimethyl-5alpha-cholesta-8,14,24-trien-3beta-ol => 14-Demethyllanosterol. 14-Demethyllanosterol + NADP+ <=> 4,4-Dimethyl-5alpha-cholesta-8,14,24-trien-3beta-ol + NADPH + H+ (R05639, EC 1.3.1.70). Catalysed by Delta14-sterol reductase: erg24B (300787682).
Step 7: 14-Demethyllanosterol => 4alpha-Methylzymosterol-4-carboxylate. 14-Demethyllanosterol + 6 Ferrocytochrome b5 + 3 Oxygen + 6 H+ <=> 4alpha-Methylzymosterol-4-carboxylate + 6 Ferricytochrome b5 + 4 H2O (R07509, EC 1.14.18.9). Catalysed by methylsterol monooxygenase: PFLUO_LOCUS3571 (300789310).
Step 8: 4alpha-Methylzymosterol-4-carboxylate => 3-Keto-4-methylzymosterol. 4alpha-Methylzymosterol-4-carboxylate + NADP+ <=> 3-Keto-4-methylzymosterol + NADPH + H+ + CO2 (R07494, EC 1.1.1.170). Catalysed by sterol-4alpha-carboxylate 3-dehydrogenase (decarboxylating): PFLUO_LOCUS1366 (300786860).
Step 9: 3-Keto-4-methylzymosterol => 4alpha-Methylzymosterol. 3-Keto-4-methylzymosterol + NADPH + H+ <=> 4alpha-Methylzymosterol + NADP+ (R07495, EC 1.1.1.270). Catalysed by 3-keto steroid reductase: PFLUO_LOCUS9015 (300795358).
Step 10: 4alpha-Methylzymosterol => 4alpha-Carboxy-5alpha-cholesta-8,24-dien-3beta-ol. 4alpha-Methylzymosterol + 6 Ferrocytochrome b5 + 3 Oxygen + 6 H+ <=> 4alpha-Carboxy-5alpha-cholesta-8,24-dien-3beta-ol + 6 Ferricytochrome b5 + 4 H2O (R12403, EC 1.14.18.9). Catalysed by methylsterol monooxygenase: PFLUO_LOCUS3571.
Step 11: 4alpha-Carboxy-5alpha-cholesta-8,24-dien-3beta-ol => Zymosterone. 4alpha-Carboxy-5alpha-cholesta-8,24-dien-3beta-ol + NADP+ <=> Zymosterone + NADPH + H+ + CO2 (R12404, EC 1.1.1.170). Catalysed by sterol-4alpha-carboxylate 3-dehydrogenase (decarboxylating): PFLUO_LOCUS1366.
Step 12: Zymosterone => Zymosterol. Zymosterone + NADPH + H+ <=> Zymosterol + NADP+ (R12405, EC 1.1.1.270). Catalysed by 3-keto steroid reductase: PFLUO_LOCUS9015.
Step 13: Zymosterol => Fecosterol. S-Adenosyl-L-methionine + Zymosterol <=> S-Adenosyl-L-homocysteine + Fecosterol (R04427, EC 2.1.1.41). Catalysed by sterol 24-C-methyltransferase: PFLUO_LOCUS4781 (300790654), erg6 (300795452).
Step 14: Fecosterol <=> Episterol (R07497). Catalysed by C-8 sterol isomerase: erg2 (300793193).
Step 15: Episterol => 5-Dehydroepisterol. Episterol + 2 Ferrocytochrome b5 + Oxygen + 2 H+ <=> 5-Dehydroepisterol + 2 Ferricytochrome b5 + 2 H2O (R07491, EC 1.14.19.20). Catalysed by Delta7-sterol 5-desaturase: PFLUO_LOCUS3086 (300788771).
Step 16: 5-Dehydroepisterol => Ergosta-5,7,22,24(28)-tetraen-3beta-ol. 5-Dehydroepisterol + NADPH + H+ + Oxygen <=> Ergosta-5,7,22,24(28)-tetraen-3beta-ol + NADP+ + 2 H2O (R07506, EC 1.14.19.41). Catalysed by sterol 22-desaturase: erg5 (300793131), PFLUO_LOCUS9090 (300795441).
Step 17: Ergosta-5,7,22,24(28)-tetraen-3beta-ol => Ergosterol. Ergosterol + NADP+ <=> Ergosta-5,7,22,24(28)-tetraen-3beta-ol + NADPH + H+ (R05641, EC 1.3.1.71). Catalysed by Delta24(24(1))-sterol reductase: PFLUO_LOCUS5922 (300791921), PFLUO_LOCUS6600 (300792675).
Step 18: Ergosterol => Vitamin D2. Ergosterol + hn <=> Vitamin D2 (R03677). Non-enzymatic.

## Cholesterol biosynthesis, FPP => cholesterol (module M00101, partly present)
Step 1: trans,trans-Farnesyl diphosphate => Presqualene diphosphate. Reaction R00702 (erg9, PFLUO_LOCUS5559), as in step 1 of module M00102.
Step 2: Presqualene diphosphate => Squalene. Reaction R02872 (erg9, PFLUO_LOCUS5559), as in step 2 of module M00102.
Step 3: Squalene => (S)-2,3-Epoxysqualene. Reaction R02874 (erg1), as in step 3 of module M00102.
Step 4: (S)-2,3-Epoxysqualene => Lanosterol. Reaction R03199 (PFLUO_LOCUS5615), as in step 4 of module M00102.
Step 5: Lanosterol => 4,4-Dimethyl-5alpha-cholesta-8,14,24-trien-3beta-ol. Reaction R05640 (PFLUO_LOCUS1980), as in step 5 of module M00102.
Step 6: 4,4-Dimethyl-5alpha-cholesta-8,14,24-trien-3beta-ol => 14-Demethyllanosterol. Reaction R05639 (erg24B), as in step 6 of module M00102.
Step 7: 14-Demethyllanosterol => 4alpha-Methylzymosterol-4-carboxylate. Reaction R07509 (PFLUO_LOCUS3571), as in step 7 of module M00102.
Step 8: 4alpha-Methylzymosterol-4-carboxylate => 3-Keto-4-methylzymosterol. Reaction R07494 (PFLUO_LOCUS1366), as in step 8 of module M00102.
Step 9: 3-Keto-4-methylzymosterol => 4alpha-Methylzymosterol. Reaction R07495 (PFLUO_LOCUS9015), as in step 9 of module M00102.
Step 10: 4alpha-Methylzymosterol => 4alpha-Carboxy-5alpha-cholesta-8,24-dien-3beta-ol. Reaction R12403 (PFLUO_LOCUS3571), as in step 10 of module M00102.
Step 11: 4alpha-Carboxy-5alpha-cholesta-8,24-dien-3beta-ol => Zymosterone. Reaction R12404 (PFLUO_LOCUS1366), as in step 11 of module M00102.
Step 12: Zymosterone => Zymosterol. Reaction R12405 (PFLUO_LOCUS9015), as in step 12 of module M00102.
Step 13: Zymosterol <=> 5alpha-Cholest-8-en-3beta-ol. Reaction R07498.
Step 14: 5alpha-Cholest-8-en-3beta-ol => Lathosterol. Lathosterol <=> 5alpha-Cholest-8-en-3beta-ol (R03353, EC 5.3.3.5). Catalysed by cholestenol Delta-isomerase: PFLUO_LOCUS1174 (300786647).
Step 15: Lathosterol => 7-Dehydrocholesterol. Lathosterol + 2 Ferrocytochrome b5 + Oxygen + 2 H+ <=> 7-Dehydrocholesterol + 2 Ferricytochrome b5 + 2 H2O (R07215, EC 1.14.19.20). Catalysed by Delta7-sterol 5-desaturase: PFLUO_LOCUS3086.
Step 16: 7-Dehydrocholesterol => Cholesterol. Reaction R01451 or R01456.

## Further reactions
Cycloartenol => 24-Methylidenecycloartanol. Cycloartenol + S-Adenosyl-L-methionine <=> 24-Methylidenecycloartanol + S-Adenosyl-L-homocysteine (R07481, EC 2.1.1.41). Catalysed by sterol 24-C-methyltransferase: PFLUO_LOCUS4781, erg6.
Obtusifoliol => 4alpha-Methyl-5alpha-ergosta-8,14,24(28)-trien-3beta-ol. Obtusifoliol + 3 [Reduced NADPH---hemoprotein reductase] + 3 Oxygen <=> 4alpha-Methyl-5alpha-ergosta-8,14,24(28)-trien-3beta-ol + Formate + 3 [Oxidized NADPH---hemoprotein reductase] + 4 H2O (R05731, EC 1.14.14.154). Catalysed by sterol 14alpha-demethylase: PFLUO_LOCUS1980.
4alpha-Methyl-5alpha-ergosta-8,14,24(28)-trien-3beta-ol => 4alpha-Methylfecosterol. 4alpha-Methyl-5alpha-ergosta-8,14,24(28)-trien-3beta-ol + NADPH + H+ <=> 4alpha-Methylfecosterol + NADP+ (R07483, EC 1.3.1.70). Catalysed by Delta14-sterol reductase: erg24B.
4alpha-Methylfecosterol <=> 24-Methylenelophenol (R07484, EC 5.3.3.5). Catalysed by cholestenol Delta-isomerase: PFLUO_LOCUS1174.
Delta7-Avenasterol => 5-Dehydroavenasterol. Delta7-Avenasterol + 2 Ferrocytochrome b5 + Oxygen + 2 H+ <=> 5-Dehydroavenasterol + 2 Ferricytochrome b5 + 2 H2O (R07486, EC 1.14.19.20). Catalysed by Delta7-sterol 5-desaturase: PFLUO_LOCUS3086.
Episterol => 5,7,24(28)-Ergostatrienol. Episterol + 2 Ferrocytochrome b5 + Oxygen + 2 H+ <=> 5,7,24(28)-Ergostatrienol + 2 Ferricytochrome b5 + 2 H2O (R07505). Catalysed by Delta7-sterol 5-desaturase: PFLUO_LOCUS3086.
Lanosterol => 4,4-Dimethyl-5alpha-cholesta-8,14,24-trien-3beta-ol. Lanosterol + 6 Reduced ferredoxin + 6 H+ + 3 Oxygen <=> 4,4-Dimethyl-5alpha-cholesta-8,14,24-trien-3beta-ol + Formate + 6 Oxidized ferredoxin + 4 H2O (R12323, EC 1.14.15.36). Catalysed by sterol 14alpha-demethylase: PFLUO_LOCUS1980.
Zymosterol <=> 5alpha-Cholesta-7,24-dien-3beta-ol (R04804, EC 5.3.3.5). Catalysed by cholestenol Delta-isomerase: PFLUO_LOCUS1174.
Cholesterol ester => Cholesterol. Cholesterol ester + H2O <=> Cholesterol + Fatty acid (R01462, EC 3.1.1.13). Catalysed by lysosomal acid lipase/cholesteryl ester hydrolase: PFLUO_LOCUS6034 (300792046); TAG lipase / steryl ester hydrolase / phospholipase A2 / LPA acyltransferase: PFLUO_LOCUS7952 (300794176).

## Modules complete in this genome
Ergocalciferol biosynthesis, FPP => ergosterol/ergocalciferol (M00102)
